One subsystem of AGORA2 Collinsella aerofaciens ERR1022300, a genome-scale metabolic model of Collinsella aerofaciens ERR1022300, version 2.01: 8 reactions and 7 genes.

1. 4-amino-5-hydroxymethyl-2-methylpyrimidine synthetase
   5-amino-1-(5-phospho-D-ribosyl)imidazole + H2O → 4-Amino-5-hydroxymethyl-2-methylpyrimidine + glycolaldehyde + 0.5 O2 + phosphate  (cytosol)
   Genes: ERR1022300.contigs.RAST.CDS.496
   MetaNetX MNXR80464

2. hydroxymethylpyrimidine kinase (ATP), EC 2.7.1.49
   4-Amino-5-hydroxymethyl-2-methylpyrimidine + ATP → 4-Amino-2-methyl-5-phosphomethylpyrimidine + ADP + H+  (cytosol)
   Genes: ERR1022300.contigs.RAST.CDS.495
   MetaNetX MNXR2985

3. phosphomethylpyrimidine kinase, EC 2.7.4.7
   4-Amino-2-methyl-5-phosphomethylpyrimidine + ATP → 2-Methyl-4-amino-5-hydroxymethylpyrimidine diphosphate + ADP  (cytosol)
   Genes: ERR1022300.contigs.RAST.CDS.495
   MetaNetX MNXR69768

4. thiamine-phosphate diphosphorylase, EC 2.5.1.3
   2-Methyl-4-amino-5-hydroxymethylpyrimidine diphosphate + 4-Methyl-5-(2-phosphoethyl)-thiazole + H+ → Diphosphate + Thiamin monophosphate  (cytosol)
   Genes: ERR1022300.contigs.RAST.CDS.1658
   MetaNetX MNXR55960

5. 4-amino-2-methyl-5-phosphomethylpyrimidine synthetase
   5-amino-1-(5-phospho-D-ribosyl)imidazole + H2O + NAD+ → 4-Amino-2-methyl-5-phosphomethylpyrimidine + 2 Formate + 3 H+ + NADH  (cytosol)
   MetaNetX MNXR68362

6. hydroxyethylthiazole kinase, EC 2.7.1.50
   4-Methyl-5-(2-hydroxyethyl)-thiazole + ATP → 4-Methyl-5-(2-phosphoethyl)-thiazole + ADP + H+  (cytosol)
   Genes: ERR1022300.contigs.RAST.CDS.1660
   MetaNetX MNXR2946

7. thiazole phosphate synthesis
   ATP + L-cysteine + 1-deoxy-D-xylulose 5-phosphate + L-tyrosine → 4-Hydroxy-benzyl alcohol + 4-Methyl-5-(2-phosphoethyl)-thiazole + L-alanine + AMP + CO2 + H2O + H+ + Diphosphate  (cytosol)
   Genes: (ERR1022300.contigs.RAST.CDS.1270 or ERR1022300.contigs.RAST.CDS.583) and unknown genes
   MetaNetX MNXR69971

8. Thiamin Pyrophosphokinase (Ec 2.7.6.2)
   ATP + Thiamin → AMP + H+ + Thiamine diphosphate  (cytosol)
   Genes: ERR1022300.contigs.RAST.CDS.308
   KEGG R00619; MetaNetX MNXR104886

Genes: ERR1022300.contigs.RAST.CDS.496, ERR1022300.contigs.RAST.CDS.1660, ERR1022300.contigs.RAST.CDS.495, ERR1022300.contigs.RAST.CDS.1270, ERR1022300.contigs.RAST.CDS.583, ERR1022300.contigs.RAST.CDS.308, ERR1022300.contigs.RAST.CDS.1658

Subsystem: Thiamine metabolism